L-valine degradation in Theropithecus gelada

Class: Amino-acid degradation. Proteins placed by automatic annotation (unreviewed entries).

Member: 3-hydroxyisobutyrate dehydrogenase (EC 1.1.1.31). Genes: HIBADH (A0A8D2FNS7)
  3-hydroxy-2-methylpropanoate + NAD(+) = 2-methyl-3-oxopropanoate + NADH + H(+) [RHEA:17681]
Member: 3-hydroxyisobutyryl-CoA hydrolase (EC 3.1.2.4). Genes: HIBCH (A0A8D2GH29)
  3-hydroxy-2-methylpropanoyl-CoA + H2O = 3-hydroxy-2-methylpropanoate + CoA + H(+) [RHEA:20888]
